syringetin biosynthesis

Organism: Zea mays CML322
Source: MaizeGDB_E2P2_CML322 E2P2 pathway table (computationally predicted pathway/genome database)

Identifier: PWY-5391
Pathway class: Flavonol Biosynthesis
Linked pathways: (+)-dihydrokaempferol -> flavonol biosynthesis
Evidence in the reference record: computational

Summary (from the reference record of this pathway):
General background: The 3',5'-methylated flavonol syringetin and its precursor myricetin has been found throughout the plant kingdom (e.g. [PMID 1367884] [PMID 10856635] [PMID 14690384] [PMID 15806302] but as for many other flavonoids the glycosylated derivatives occur more frequently than their aglycons. The occurrence of laricitrin, the 3'-monomethylated derivative of myricetin and direct precursor for syringetin has been verified during metabolic profiling in plants [PMID 17002441]. That demonstrates the existence of that compound (and its glucosides) on its own, indicating that laricitrin is not merely a transient intermediate of the pathway as assumed earlier. The pharmaceutical importance for human health has been demonstrated for many flavonols (for example pinobanksin biosynthesis, kaempferol glycoside biosynthesis (Arabidopsis), rutin biosynthesis). Similar reports exist with regard to myricetin and its methylated derivatives. The therapeutic potential of these compounds are considerable, as antioxidants as well as their use as anti-inflammatory, antiartherosclerotic and antithrombotic agents that have been revealed in related animal research (reviewed by [PMID 9251891]). Moreover, myricetin was found to reduce the danger of skin cancer, indicating its usefulness as an anticarcinogen [PMID 3128399]. About the pathway: The enzymatic step(s) representing the entry towards the biosynthetic route of syringetin are catalyzed by enzymes that form the intermediate dihydromyricetin. That is the first flavonol bearing three hydroxyl groups on the flavonoid B-ring. Dihydromyricetin is the branch point flavonol that is central to both the formation of syringetin and the biosynthesis of corresponding anthocyanins such as delphinidin (see anthocyanin biosynthesis (delphinidin 3-O-glucoside)) and derivatives thereof (e.g. petunidin, hirsutin, ternatin). The enzymes catalyzing the formation of dihydromyrecetin are cytochrome P450 dependent monooxygenases that either introduce two hydroxyl groups to dihydrokaempferol (flavonoid 3',5'-hydroxylases)(e.g. [PMID 10476065]) or form that compound using the successive interconnection of flavonoid 3'-hydroxylase (e.g. [PMID 10504566]) and flavonoid 3',5'-hydroxylase (e.g. [PMID 10567704]) via dihydroquercetin. The 2-oxoglutarate dependent flavonol synthase catalyzing the formation of flavonols from dihydroflavonols (EC 1.14.11.23) have been found in several plants [PMID 16556978] [PMID 12620339] [PMID 12782296] however the specific conversion of dihyromyricetin to myricetin remains to be corroborated. The final step in the pathway, the 3'- and 5'-O-methylation forming laricitrin and syringetin, respectively is carried out by a unique O-methyltransferase (CrOMT2) that catalyzes two consecutive methylation steps on the same substrate. It was demonstrated that dihydromyricetin was also a suitable substrate for this enzyme. The methylation pattern corresponds to the glycosides and anthocyanins found in Catharanthus roseus which supports the involvement of CrOMT2 in their biosynthesis [PMID 12482447].

Reactions in order:
1. (+)-dihydrokaempferol + NADPH + dioxygen => (+)-taxifolin + NADP+ + H2O (EC 1.14.13.21; RXN-525)
   no enzyme is linked to this step in the database
2. (+)-taxifolin + dioxygen + NADPH + H+ => (+)-dihydromyricetin + NADP+ + H2O (EC 1.14.13; RXN-13718)
   no enzyme is linked to this step in the database
3. (+)-dihydromyricetin + 2-oxoglutarate + dioxygen => myricetin + succinate + CO2 + H2O (EC 1.14.20.6; RXN-8450)
   no enzyme is linked to this step in the database
4. S-adenosyl-L-methionine + myricetin => H+ + laricitrin + S-adenosyl-L-homocysteine (EC 2.1.1.267; RXN-8451)
   enzyme: flavonoid 3',5'-methyltransferase, encoded by Zm00025ab206950, Zm00025ab206960
5. S-adenosyl-L-methionine + laricitrin => syringetin + S-adenosyl-L-homocysteine + H+ (EC 2.1.1.267; RXN-8452)
   no enzyme is linked to this step in the database

Genes (2): Zm00025ab206950, Zm00025ab206960
